Nitrate reduction (assimilation) in Glaesserella australis

Class: Nitrogen metabolism. Proteins placed by automatic annotation (unreviewed entries).

Member: nitrite reductase (cytochrome; ammonia-forming) (EC 1.7.2.2). Genes: nrfA (C5N92_09535, A0A328BWU5)
  6 Fe(III)-[cytochrome c] + NH4(+) + 2 H2O = 6 Fe(II)-[cytochrome c] + nitrite + 8 H(+) [RHEA:13089]
